Histidine metabolism in Buchnera aphidicola BCifornacula
Subsystem of EMBL GEMs Buchnera aphidicola BCifornacula, a genome-scale metabolic model of Buchnera aphidicola BCifornacula. It holds 12 reactions and 9 genes.
The model file names no subsystems; reactions are grouped by the subsystem or pathway that their identifiers have in BiGG, VMH, KEGG or MetaCyc, so a group may be only a fragment of its pathway.

1. Phosphoribosylpyrophosphate synthetase, EC 2.7.6.1
   ATP + Alpha-D-Ribose 5-phosphate ⇌ AMP + H+ + 5-Phospho-alpha-D-ribose 1-diphosphate  (cytosol)
   Genes: WP_075433727.1

2. ATP phosphoribosyltransferase, EC 2.4.2.17
   ATP + 5-Phospho-alpha-D-ribose 1-diphosphate → Diphosphate + 1-(5-Phosphoribosyl)-ATP  (cytosol)
   Genes: WP_075433686.1

3. Phosphoribosyl-ATP pyrophosphatase, EC 3.6.1.31
   H2O + 1-(5-Phosphoribosyl)-ATP → H+ + Diphosphate + 1-(5-Phosphoribosyl)-AMP  (cytosol)
   Genes: WP_075433693.1

4. Phosphoribosyl-AMP cyclohydrolase, EC 3.5.4.19
   H2O + 1-(5-Phosphoribosyl)-AMP → 1-(5-Phosphoribosyl)-5-[(5-phosphoribosylamino)methylideneamino]imidazole-4-carboxamide  (cytosol)
   Genes: WP_075433693.1

5. 1-(5-phosphoribosyl)-5-[(5-phosphoribosylamino)methylideneamino)imidazole-4-carboxamide isomerase, EC 5.3.1.16
   1-(5-Phosphoribosyl)-5-[(5-phosphoribosylamino)methylideneamino]imidazole-4-carboxamide ⇌ 5-[(5-phospho-1-deoxyribulos-1-ylamino)methylideneamino]-1-(5-phosphoribosyl)imidazole-4-carboxamide  (cytosol)
   Genes: WP_075433691.1

6. Imidazole-glycerol-3-phosphate synthase, EC 4.1.3.-
   L-Glutamine + 5-[(5-phospho-1-deoxyribulos-1-ylamino)methylideneamino]-1-(5-phosphoribosyl)imidazole-4-carboxamide → 5-Amino-1-(5-Phospho-D-ribosyl)imidazole-4-carboxamide + D-erythro-1-(Imidazol-4-yl)glycerol 3-phosphate + L-Glutamate + H+  (cytosol)
   Genes: WP_075433690.1 and WP_075433692.1

7. Imidazoleglycerol-phosphate dehydratase, EC 4.2.1.19
   D-erythro-1-(Imidazol-4-yl)glycerol 3-phosphate → H2O + 3-(Imidazol-4-yl)-2-oxopropyl phosphate  (cytosol)
   Genes: WP_075433689.1

8. Histidinol-phosphate transaminase, EC 2.6.1.9
   L-Glutamate + 3-(Imidazol-4-yl)-2-oxopropyl phosphate → 2-Oxoglutarate + L-Histidinol phosphate  (cytosol)
   Genes: WP_075433688.1

9. Histidinol-phosphatase, EC 3.1.3.15
   H2O + L-Histidinol phosphate → L-Histidinol + Phosphate  (cytosol)
   Genes: WP_075433689.1

10. Histidinol dehydrogenase, EC 1.1.1.23
   H2O + L-Histidinol + 2 NAD+ → 3 H+ + L-Histidine + 2 NADH  (cytosol)
   Genes: WP_075433687.1

11. Histidase r, EC 4.3.1.3
   L-Histidine → Ammonium + Urocanate  (cytosol)

12. Urocanase, EC 4.2.1.49
   H2O + Urocanate → 4-Imidazolone-5-propanoate  (cytosol)